# One carbon pool by folate - Granulicella mallensis
KEGG pathway gma00670
Organism: Granulicella mallensis (Prokaryotes > Bacteria > Acidobacteriota > Granulicella)
The steps and any description are KEGG's general ones. This genome's genes are matched to them by orthology.
Class: Metabolism > Metabolism of cofactors and vitamins

[C1-unit interconversion, prokaryotes (module M00140, partly present)]
Step 1: Tetrahydrofolate <=> 5,10-Methylenetetrahydrofolate. 5,10-Methylenetetrahydrofolate + Glycine + H2O <=> Tetrahydrofolate + L-Serine (R00945, EC 2.1.2.1). Catalysed by glycine hydroxymethyltransferase: AciX8_4431.
Step 2: 5,10-Methylenetetrahydrofolate <=> 5,10-Methenyltetrahydrofolate. 5,10-Methylenetetrahydrofolate + NADP+ <=> 5,10-Methenyltetrahydrofolate + NADPH (R01220, EC 1.5.1.5). Catalysed by methylenetetrahydrofolate dehydrogenase (NADP+) / methenyltetrahydrofolate cyclohydrolase: AciX8_4367.
Step 3: 5,10-Methenyltetrahydrofolate <=> 10-Formyltetrahydrofolate. 5,10-Methenyltetrahydrofolate + H2O <=> 10-Formyltetrahydrofolate + H+ (R01655, EC 3.5.4.9). Catalysed by methylenetetrahydrofolate dehydrogenase (NADP+) / methenyltetrahydrofolate cyclohydrolase: AciX8_4367.
Step 4: 10-Formyltetrahydrofolate <=> Tetrahydrofolate. Reaction R00943. No gene is listed for this step.

[Methionine degradation (module M00035, partly present)]
Step 1: L-Methionine => S-Adenosyl-L-methionine. Orthophosphate + Diphosphate + S-Adenosyl-L-methionine <=> ATP + L-Methionine + H2O (R00177, EC 2.5.1.6). Catalysed by S-adenosylmethionine synthetase: AciX8_4578.
Step 2: S-Adenosyl-L-methionine => S-Adenosyl-L-homocysteine. Reaction R04858. No gene is listed for this step.
Step 3: S-Adenosyl-L-homocysteine => L-Homocysteine. S-Adenosyl-L-homocysteine + H2O <=> Adenosine + L-Homocysteine (R00192, EC 3.13.2.1). Catalysed by adenosylhomocysteinase: AciX8_4574.
Step 4: L-Serine + L-Homocysteine => L-Cystathionine. Reaction R01290. No gene is listed for this step.

[Further reactions]
L-Cystathionine => L-Cysteine. L-Cystathionine + H2O <=> L-Cysteine + Ammonia + 2-Oxobutanoate (R01001, EC 4.4.1.1). Catalysed by cystathionine gamma-lyase / homocysteine desulfhydrase: AciX8_2098.
5-Methyltetrahydrofolate <=> Tetrahydrofolate. 5-Methyltetrahydrofolate + L-Homocysteine <=> Tetrahydrofolate + L-Methionine (R00946, EC 2.1.1.13). Catalysed by 5-methyltetrahydrofolate--homocysteine methyltransferase: AciX8_3232, AciX8_3233; methionine synthase / methylenetetrahydrofolate reductase (NADH): AciX8_3395.
Tetrahydrofolate <=> 5,10-Methylenetetrahydrofolate. [Protein]-S8-aminomethyldihydrolipoyllysine + Tetrahydrofolate <=> Dihydrolipoylprotein + 5,10-Methylenetetrahydrofolate + Ammonia (R04125, EC 2.1.2.10). Catalysed by glycine cleavage system T protein (aminomethyltransferase): AciX8_0989.
5,10-Methylenetetrahydrofolate => 5-Methyltetrahydrofolate. 5-Methyltetrahydrofolate + NAD+ <=> 5,10-Methylenetetrahydrofolate + NADH + H+ (R07168, EC 1.5.1.54). Catalysed by methionine synthase / methylenetetrahydrofolate reductase (NADH): AciX8_3395.
5,10-Methenyltetrahydrofolate => Folinic acid. Folinic acid <=> 5,10-Methenyltetrahydrofolate + H2O (R02300, EC 2.1.2.10). Catalysed by glycine cleavage system T protein (aminomethyltransferase): AciX8_0989.
Folinic acid => 5,10-Methenyltetrahydrofolate. ATP + Folinic acid + H+ <=> ADP + Orthophosphate + 5,10-Methenyltetrahydrofolate (R02301, EC 6.3.3.2). Catalysed by glutamate formiminotransferase / 5-formyltetrahydrofolate cyclo-ligase: AciX8_3182.
5-Formiminotetrahydrofolate <=> Tetrahydrofolate. 5-Formiminotetrahydrofolate + L-Glutamate <=> Tetrahydrofolate + N-Formimino-L-glutamate (R02287, EC 2.1.2.5). Catalysed by glutamate formiminotransferase / 5-formyltetrahydrofolate cyclo-ligase: AciX8_3182.
5,10-Methenyltetrahydrofolate => Tetrahydrofolate. 5'-Phosphoribosylglycinamide + 5,10-Methenyltetrahydrofolate + H2O <=> 5'-Phosphoribosyl-N-formylglycinamide + Tetrahydrofolate (R04326, EC 2.1.2.2). Catalysed by phosphoribosylglycinamide formyltransferase 1: AciX8_3637.
Folinic acid => Tetrahydrofolate. Folinic acid + L-Glutamate <=> Tetrahydrofolate + N-Formyl-L-glutamate (R03189, EC 2.1.2.5). Catalysed by glutamate formiminotransferase / 5-formyltetrahydrofolate cyclo-ligase: AciX8_3182.
10-Formyltetrahydrofolate => Tetrahydrofolate. 10-Formyltetrahydrofolate + H2O <=> Formate + Tetrahydrofolate (R00944, EC 3.5.1.10). Catalysed by formyltetrahydrofolate deformylase: AciX8_1036.
10-Formyltetrahydrofolate <=> Tetrahydrofolate. 10-Formyltetrahydrofolate + 5'-Phosphoribosylglycinamide <=> Tetrahydrofolate + 5'-Phosphoribosyl-N-formylglycinamide (R04325, EC 2.1.2.2). Catalysed by phosphoribosylglycinamide formyltransferase 1: AciX8_3637.
10-Formyltetrahydrofolate <=> Tetrahydrofolate. 10-Formyltetrahydrofolate + 1-(5'-Phosphoribosyl)-5-amino-4-imidazolecarboxamide <=> Tetrahydrofolate + 1-(5'-Phosphoribosyl)-5-formamido-4-imidazolecarboxamide (R04560, EC 2.1.2.3). Catalysed by phosphoribosylaminoimidazolecarboxamide formyltransferase / IMP cyclohydrolase: AciX8_2155.

[Other genes on the map]
AciX8_0987: Glycine dehydrogenase (decarboxylating) [K00282; EC 1.4.4.2]
AciX8_0985: Glycine cleavage system P-protein [K00283; EC 1.4.4.2]
AciX8_4851: dihydrolipoamide dehydrogenase [K00382; EC 1.8.1.4]
AciX8_0988: glycine cleavage system H protein [K02437]

[Compounds on the reference map, across all species]
ATP; S-Adenosyl-L-methionine; S-Adenosyl-L-homocysteine; Glycine; L-Serine; L-Methionine; L-Cysteine; Tetrahydrofolate; Choline; 5,10-Methylenetetrahydrofolate; L-Homocysteine; Adenosine; Sarcosine; 10-Formyltetrahydrofolate; dTMP; dUMP; Dihydrofolate; 5-Methyltetrahydrofolate; 5,10-Methenyltetrahydrofolate; Folate; Betaine aldehyde; 5-Formiminotetrahydrofolate; Betaine; N,N-Dimethylglycine; L-Cystathionine; Folinic acid

[Modules complete in this genome]
Glycine cleavage system (M00621)

[Related pathways]
Glycine, serine and threonine metabolism; Cysteine and methionine metabolism; Folate biosynthesis
